Organism: Drosophila melanogaster
EC: 3.5.2.9
Copies in the complex: 2

## Reactions catalysed
Adenosine triphosphate + Pyroglutamic acid + 2 Water => Adenosine diphosphate + Phosphoric acid + L-Glutamic acid

Enzyme or complex: 5-oxoprolinase (CG4752, CG4752-RA, UniProt Q9W247)